# Nutrient uptake > nitrogen assimilation > ammonium assimilation

Organism: Brassica rapa
Source: MapMan bin assignment (PLAZA 5.0)

Nutrient uptake > nitrogen assimilation > ammonium assimilation > glutamine synthetase activities (10):
- BraA01t03720Z
- BraA02t05333Z
- BraA02t06413Z
- BraA03t13200Z
- BraA04t16642Z
- BraA04t16740Z
- BraA05t22030Z
- BraA06t23649Z
- BraA08t32977Z
- BraA10t44325Z

Nutrient uptake > nitrogen assimilation > ammonium assimilation > glutamate synthase activities (4):
BraA03t10809Z, BraA03t11535Z, BraA04t18598Z, BraA10t45244Z

Identifier: 25.1.4
Parent bin: Nutrient uptake > nitrogen assimilation
Child terms with annotated genes: Nutrient uptake > nitrogen assimilation > ammonium assimilation > glutamine synthetase activities (10); Nutrient uptake > nitrogen assimilation > ammonium assimilation > glutamate synthase activities (4)
